Transport, Inner Membrane in Corallococcus coralloides DSM 2259
Subsystem of EMBL GEMs Corallococcus coralloides DSM 2259, a genome-scale metabolic model of Corallococcus coralloides DSM 2259. It holds 128 reactions and 45 genes.
The model file names no subsystems; reactions are grouped by the subsystem or pathway that their identifiers have in BiGG, VMH, KEGG or MetaCyc, so a group may be only a fragment of its pathway.

reaction | equation | compartment | EC | gene rule | PMID
1,2 diacylglycerol transport via flipping (periplasm to cytoplasm, n-C12:0) | 1,2-Diacyl-sn-glycerol (didodecanoyl, n-C12:0) [periplasm] → 1,2-Diacyl-sn-glycerol (didodecanoyl, n-C12:0) [cytosol] | several | - | - | -
1,2 diacylglycerol transport via flipping (periplasm to cytoplasm, n-C14:0) | 1,2-Diacyl-sn-glycerol (ditetradecanoyl, n-C14:0) [periplasm] → 1,2-Diacyl-sn-glycerol (ditetradecanoyl, n-C14:0) [cytosol] | several | - | - | -
1,2 diacylglycerol transport via flipping (periplasm to cytoplasm, n-C16:0) | 1,2-Diacyl-sn-glycerol (dihexadecanoyl, n-C16:0) [periplasm] → 1,2-Diacyl-sn-glycerol (dihexadecanoyl, n-C16:0) [cytosol] | several | - | - | -
1,2 diacylglycerol transport via flipping (periplasm to cytoplasm, n-C16:1) | 1,2-Diacyl-sn-glycerol (dihexadec-9-enoyl, n-C16:1) [periplasm] → 1,2-Diacyl-sn-glycerol (dihexadec-9-enoyl, n-C16:1) [cytosol] | several | - | - | -
1,2 diacylglycerol transport via flipping (periplasm to cytoplasm, n-C18:0) | 1,2-Diacyl-sn-glycerol (dioctadecanoyl, n-C18:0) [periplasm] → 1,2-Diacyl-sn-glycerol (dioctadecanoyl, n-C18:0) [cytosol] | several | - | - | -
2-Acyl-sn-glycero-3-phosphoethanolamine (n-C12:0) transporter via facilitated diffusion (periplasm) | 2-Acyl-sn-glycero-3-phosphoethanolamine (n-C12:0) [periplasm] → 2-Acyl-sn-glycero-3-phosphoethanolamine (n-C12:0) [cytosol] | several | - | - | -
2-Acyl-sn-glycero-3-phosphoethanolamine (n-C14:0) transporter via facilitated diffusion (periplasm) | 2-Acyl-sn-glycero-3-phosphoethanolamine (n-C14:0) [periplasm] → 2-Acyl-sn-glycero-3-phosphoethanolamine (n-C14:0) [cytosol] | several | - | - | -
2-Acyl-sn-glycero-3-phosphoethanolamine (n-C14:1) transporter via facilitated diffusion (periplasm) | 2-Acyl-sn-glycero-3-phosphoethanolamine (n-C14:1) [periplasm] → 2-Acyl-sn-glycero-3-phosphoethanolamine (n-C14:1) [cytosol] | several | - | - | -
2-Acyl-sn-glycero-3-phosphoethanolamine (n-C16:0) transporter via facilitated diffusion (periplasm) | 2-Acyl-sn-glycero-3-phosphoethanolamine (n-C16:0) [periplasm] → 2-Acyl-sn-glycero-3-phosphoethanolamine (n-C16:0) [cytosol] | several | - | - | -
2-Acyl-sn-glycero-3-phosphoethanolamine (n-C16:1) transporter via facilitated diffusion (periplasm) | 2-Acyl-sn-glycero-3-phosphoethanolamine (n-C16:1) [periplasm] → 2-Acyl-sn-glycero-3-phosphoethanolamine (n-C16:1) [cytosol] | several | - | - | -
2-Acyl-sn-glycero-3-phosphoethanolamine (n-C18:0) transporter via facilitated diffusion (periplasm) | 2-Acyl-sn-glycero-3-phosphoethanolamine (n-C18:0) [periplasm] → 2-Acyl-sn-glycero-3-phosphoethanolamine (n-C18:0) [cytosol] | several | - | - | -
2-Acyl-sn-glycero-3-phosphoethanolamine (n-C18:1) transporter via facilitated diffusion (periplasm) | 2-Acyl-sn-glycero-3-phosphoethanolamine (n-C18:1) [periplasm] → 2-Acyl-sn-glycero-3-phosphoethanolamine (n-C18:1) [cytosol] | several | - | - | -
2-Acyl-sn-glycero-3-phosphoglycerol (n-C12:0) transporter via facilitated diffusion (periplasm) | 2-Acyl-sn-glycero-3-phosphoglycerol (n-C12:0) [periplasm] → 2-Acyl-sn-glycero-3-phosphoglycerol (n-C12:0) [cytosol] | several | - | - | -
2-Acyl-sn-glycero-3-phosphoglycerol (n-C14:0) transporter via facilitated diffusion (periplasm) | 2-Acyl-sn-glycero-3-phosphoglycerol (n-C14:0) [periplasm] → 2-Acyl-sn-glycero-3-phosphoglycerol (n-C14:0) [cytosol] | several | - | - | -
2-Acyl-sn-glycero-3-phosphoglycerol (n-C14:1) transporter via facilitated diffusion (periplasm) | 2-Acyl-sn-glycero-3-phosphoglycerol (n-C14:1) [periplasm] → 2-Acyl-sn-glycero-3-phosphoglycerol (n-C14:1) [cytosol] | several | - | - | -
2-Acyl-sn-glycero-3-phosphoglycerol (n-C16:0) transporter via facilitated diffusion (periplasm) | 2-Acyl-sn-glycero-3-phosphoglycerol (n-C16:0) [periplasm] → 2-Acyl-sn-glycero-3-phosphoglycerol (n-C16:0) [cytosol] | several | - | - | -
2-Acyl-sn-glycero-3-phosphoglycerol (n-C16:1) transporter via facilitated diffusion (periplasm) | 2-Acyl-sn-glycero-3-phosphoglycerol (n-C16:1) [periplasm] → 2-Acyl-sn-glycero-3-phosphoglycerol (n-C16:1) [cytosol] | several | - | - | -
2-Acyl-sn-glycero-3-phosphoglycerol (n-C18:0) transporter via facilitated diffusion (periplasm) | 2-Acyl-sn-glycero-3-phosphoglycerol (n-C18:0) [periplasm] → 2-Acyl-sn-glycero-3-phosphoglycerol (n-C18:0) [cytosol] | several | - | - | -
2-Acyl-sn-glycero-3-phosphoglycerol (n-C18:1) transporter via facilitated diffusion (periplasm) | 2-Acyl-sn-glycero-3-phosphoglycerol (n-C18:1) [periplasm] → 2-Acyl-sn-glycero-3-phosphoglycerol (n-C18:1) [cytosol] | several | - | - | -
2-oxobutanoate transport out via proton symport (periplasm) | 2-Oxobutanoate [cytosol] + H+ [cytosol] → H+ [periplasm] + 2-Oxobutanoate [periplasm] | several | - | - | -
4-hydroxybenzoaldehyde transport in via proton symport  (periplasm) | H+ [periplasm] + 4-Hydroxybenzaldehyde [periplasm] → H+ [cytosol] + 4-Hydroxybenzaldehyde [cytosol] | several | - | - | -
4 hydroxyphenylacetate transport in via proton symport periplasm | H+ [periplasm] + 4-Hydroxyphenylacetate [periplasm] → H+ [cytosol] + 4-Hydroxyphenylacetate [cytosol] | several | - | - | -
Acetoacetate transport via proton symport  (periplasm) | Acetoacetate [periplasm] + H+ [periplasm] ⇌ Acetoacetate [cytosol] + H+ [cytosol] | several | - | WP_014393438.1 | -
Acetate reversible transport via proton symport (periplasm) | Acetate [periplasm] + H+ [periplasm] ⇌ Acetate [cytosol] + H+ [cytosol] | several | - | WP_014400310.1 | -
Na+/Acetate symport (periplasm) | Acetate [periplasm] + Sodium [periplasm] ⇌ Acetate [cytosol] + Sodium [cytosol] | several | - | WP_014399170.1 | -
2-oxoglutarate reversible transport via symport (periplasm) | 2-Oxoglutarate [periplasm] + H+ [periplasm] ⇌ 2-Oxoglutarate [cytosol] + H+ [cytosol] | several | - | WP_014398700.1 | -
Arsenite transporter via sodium antiport (periplasm) | Arsenite [cytosol] + Sodium [periplasm] → Sodium [cytosol] + Arsenite [periplasm] | several | - | - | -
Arsenate reversible transport via symport (periplasm) | H+ [periplasm] + Arsenate [periplasm] ⇌ Arsenate [cytosol] + H+ [cytosol] | several | - | WP_014397547.1 | -
Aspartate transport via proton symport (2 H) (periplasm) | L-Aspartate [periplasm] + 2 H+ [periplasm] → L-Aspartate [cytosol] + 2 H+ [cytosol] | several | - | WP_014400310.1 | -
L-aspartate transport in via proton symport (periplasm) | L-Aspartate [periplasm] + H+ [periplasm] → L-Aspartate [cytosol] + H+ [cytosol] | several | - | WP_014398456.1 | -
Butanesulfonate transport via ABC system (periplasm) | ATP [cytosol] + H2O [cytosol] + Butanesulfonate [periplasm] → ADP [cytosol] + Butanesulfonate [cytosol] + H+ [cytosol] + Phosphate [cytosol] | several | - | WP_014392905.1 and WP_014392906.1 and WP_014392907.1 | -
Butyrate transport via proton symport, reversible (periplasm) | Butyrate (n-C4:0) [periplasm] + H+ [periplasm] ⇌ Butyrate (n-C4:0) [cytosol] + H+ [cytosol] | several | - | WP_014393438.1 | -
Benzyl alcohol transport in via proton symport (periplasm) | H+ [periplasm] + Benzyl alcohol [periplasm] → H+ [cytosol] + Benzyl alcohol [cytosol] | several | - | - | -
Benzoate transport in via proton symport (periplasm) | H+ [periplasm] + Benzoate [periplasm] → H+ [cytosol] + Benzoate [cytosol] | several | - | WP_014400310.1 | -
Calcium transport via ABC system (periplasm) | ATP [cytosol] + H2O [cytosol] + Calcium [periplasm] → ADP [cytosol] + Calcium [cytosol] + H+ [cytosol] + Phosphate [cytosol] | several | 3.6.3.8 | WP_014399516.1 | -
CO2 transporter via diffusion (periplasm) | CO2 [periplasm] ⇌ CO2 [cytosol] | several | - | none (spontaneous) | -
P-cresol transport out via proton antiport (periplasm) | P-Cresol [cytosol] + H+ [periplasm] → H+ [cytosol] + P-Cresol [periplasm] | several | - | - | -
D-carnitine outward transport (H+ antiport) | D-Carnitine [periplasm] + H+ [periplasm] ⇌ D-Carnitine [cytosol] + H+ [cytosol] | several | - | WP_014398622.1 | -
L-carnitine outward transport (H+ antiport) | L-Carnitine [periplasm] + H+ [periplasm] ⇌ L-Carnitine [cytosol] + H+ [cytosol] | several | - | WP_014398622.1 | -
Crotonobetaine transport via ABC system (periplasm) | ATP [cytosol] + H2O [cytosol] + Crotonobetaine [periplasm] → ADP [cytosol] + Crotonobetaine [cytosol] + H+ [cytosol] + Phosphate [cytosol] | several | - | - | -
Cronobetaine outward transport (H+ antiport) | Crotonobetaine [periplasm] + H+ [periplasm] ⇌ Crotonobetaine [cytosol] + H+ [cytosol] | several | - | WP_014398622.1 | -
L-cysteine export via facilitated transport | L-Cysteine [cytosol] → L-Cysteine [periplasm] | several | - | WP_014394606.1 or WP_043321363.1 | -
D-arabinose transport via proton antiport (periplasm) | H+ [periplasm] + D Arabinose [cytosol] → H+ [cytosol] + D Arabinose [periplasm] | several | - | WP_014395661.1 or WP_014397180.1 | -
Deoxycytidine transport in via proton symport (periplasm) | Deoxycytidine [periplasm] + H+ [periplasm] → Deoxycytidine [cytosol] + H+ [cytosol] | several | - | - | -
Ethanesulfonate transport via ABC system (periplasm) | ATP [cytosol] + H2O [cytosol] + Ethanesulfonate [periplasm] → ADP [cytosol] + Ethanesulfonate [cytosol] + H+ [cytosol] + Phosphate [cytosol] | several | - | WP_014392905.1 and WP_014392906.1 and WP_014392907.1 | -
Ethanol reversible transport via diffusion (periplasm) | Ethanol [periplasm] ⇌ Ethanol [cytosol] | several | - | none (spontaneous) | -
Fatty-acid--CoA ligase (isobutanoate transport via vectoral Co-A coupling) | ATP [cytosol] + CoA [cytosol] + H+ [periplasm] + Isobutyrate [periplasm] → AMP [cytosol] + H+ [cytosol] + Diphosphate [cytosol] + Isobutyryl-CoA [cytosol] | several | - | WP_014398062.1 | -
Fatty-acid--CoA ligase (butanoate transport via vectoral Co-A coupling) | ATP [cytosol] + CoA [cytosol] + Butyrate (n-C4:0) [periplasm] + H+ [periplasm] → AMP [cytosol] + Butanoyl-CoA [cytosol] + H+ [cytosol] + Diphosphate [cytosol] | several | - | WP_014398062.1 | -
Fatty-acid--CoA ligase (isovalerate transport via vectoral Co-A coupling) | ATP [cytosol] + CoA [cytosol] + H+ [periplasm] + 3-Methylbutanoic acid [periplasm] → AMP [cytosol] + H+ [cytosol] + Diphosphate [cytosol] + Isovaleryl-CoA [cytosol] | several | - | WP_014398062.1 | -
Enterochelin transport2 via ABC system periplasm | ATP [cytosol] + Enterochelin [cytosol] + H2O [cytosol] → ADP [cytosol] + H+ [cytosol] + Phosphate [cytosol] + Enterochelin [periplasm] | several | - | WP_083892296.1 | -
Enterochelin transport (secretion) | Enterochelin [cytosol] + H+ [periplasm] → H+ [cytosol] + Enterochelin [periplasm] | several | - | WP_043321280.1 | -
Fumarate transport via proton symport (2 H) (periplasm) | Fumarate [periplasm] + 2 H+ [periplasm] → Fumarate [cytosol] + 2 H+ [cytosol] | several | - | WP_014400310.1 | -
D-galacturonate transport via proton symport, reversible (periplasm) | D-Galacturonate [periplasm] + H+ [periplasm] ⇌ D-Galacturonate [cytosol] + H+ [cytosol] | several | - | WP_014399040.1 | -
D-gluconate transport via proton symport, reversible (periplasm) | D-Gluconate [periplasm] + H+ [periplasm] ⇌ D-Gluconate [cytosol] + H+ [cytosol] | several | - | - | -
D-glucose transport in via proton symport (periplasm) | D-Glucose [periplasm] + H+ [periplasm] → D-Glucose [cytosol] + H+ [cytosol] | several | - | WP_014396816.1 | -
D-glucuronate transport via proton symport, reversible (periplasm) | D-Glucuronate [periplasm] + H+ [periplasm] ⇌ D-Glucuronate [cytosol] + H+ [cytosol] | several | - | WP_014399040.1 | -
L-glutamate transport via proton symport, reversible (periplasm) | L-Glutamate [periplasm] + H+ [periplasm] ⇌ L-Glutamate [cytosol] + H+ [cytosol] | several | - | WP_014398456.1 | -
Glycolate transport via proton symport, reversible (periplasm) | Glycolate [periplasm] + H+ [periplasm] ⇌ Glycolate [cytosol] + H+ [cytosol] | several | - | - | -
Glycolate transport via sodium symport (periplasm) | Glycolate [periplasm] + Sodium [periplasm] → Glycolate [cytosol] + Sodium [cytosol] | several | - | WP_014399170.1 | -
Glycerol transport via channel (periplasm) | Glycerol [cytosol] ⇌ Glycerol [periplasm] | several | - | none (spontaneous) | -
Guanosine transport in via proton symport (periplasm) | Guanosine [periplasm] + H+ [periplasm] → Guanosine [cytosol] + H+ [cytosol] | several | - | - | -
H2O transport via diffusion (periplasm) | H2O [periplasm] ⇌ H2O [cytosol] | several | - | WP_014395249.1 (can also be spontaneous) | -
Hexanoate transport via proton symport, reversible (periplasm) | H+ [periplasm] + Hexanoate (n-C6:0) [periplasm] ⇌ H+ [cytosol] + Hexanoate (n-C6:0) [cytosol] | several | - | WP_014393438.1 | -
Indole transport via proton symport, irreversible (periplasm) | H+ [cytosol] + Indole [cytosol] → H+ [periplasm] + Indole [periplasm] | several | - | WP_014393017.1 or (WP_014393016.1 and WP_014393315.1) or (WP_014393016.1 and WP_014399596.1) | -
Na+/myo-inositol symporter (periplasm) | Myo-Inositol [periplasm] + Sodium [periplasm] → Myo-Inositol [cytosol] + Sodium [cytosol] | several | - | WP_014394714.1 | -
Isethionate transport via ABC system (periplasm) | ATP [cytosol] + H2O [cytosol] + Isethionic acid [periplasm] → ADP [cytosol] + H+ [cytosol] + Isethionic acid [cytosol] + Phosphate [cytosol] | several | - | WP_014392905.1 and WP_014392906.1 and WP_014392907.1 | -
KDO(2)-lipid IV A transport via ABC system (periplasm) | ATP [cytosol] + H2O [cytosol] + KDO(2)-lipid IV(A) [cytosol] → ADP [cytosol] + H+ [cytosol] + Phosphate [cytosol] + KDO(2)-lipid IV(A) [periplasm] | several | - | WP_014394143.1 | -
Lactose transport via proton aniport (periplasm) | Lactose [cytosol] + H+ [periplasm] → H+ [cytosol] + Lactose [periplasm] | several | - | WP_014395661.1 or WP_014397180.1 or WP_043321854.1 | -
L-cysteate transport via ABC system (periplasm) | ATP [cytosol] + H2O [cytosol] + L-Cysteate [periplasm] → ADP [cytosol] + H+ [cytosol] + Phosphate [cytosol] + L-Cysteate [cytosol] | several | - | WP_014392905.1 and WP_014392906.1 and WP_014392907.1 | -
Lipoate transport via proton symport (periplasm) | H+ [periplasm] + Lipoate [periplasm] → H+ [cytosol] + Lipoate [cytosol] | several | - | - | -
Malate transport via proton symport (2 H) (periplasm) | 2 H+ [periplasm] + L-Malate [periplasm] → 2 H+ [cytosol] + L-Malate [cytosol] | several | - | WP_014400310.1 | -
Methanol reversible transport via diffusion (periplasm) | Methanol [periplasm] ⇌ Methanol [cytosol] | several | - | none (spontaneous) | -
Methanesulfonate transport via ABC system (periplasm) | ATP [cytosol] + H2O [cytosol] + Methanesulfonate [periplasm] → ADP [cytosol] + H+ [cytosol] + Methanesulfonate [cytosol] + Phosphate [cytosol] | several | - | WP_014392905.1 and WP_014392906.1 and WP_014392907.1 | -
Oxaloacetate transport via proton symport 2 H  periplasm | 2 H+ [periplasm] + Oxaloacetate [periplasm] → 2 H+ [cytosol] + Oxaloacetate [cytosol] | several | - | WP_014398547.1 or WP_014400310.1 | -
Orotate transport via proton symport (2 H) (periplasm) | 2 H+ [periplasm] + Orotate [periplasm] → 2 H+ [cytosol] + Orotate [cytosol] | several | - | WP_014400310.1 | -
Oxalate:Formate antiporter (periplasm) | Formate [cytosol] + Oxalate [periplasm] ⇌ Oxalate [cytosol] + Formate [periplasm] | several | - | - | -
Phosphatidate transport via ABC system (n-C12:0, periplasm) | ATP [cytosol] + H2O [cytosol] + 1,2-didodecanoyl-sn-glycerol 3-phosphate [cytosol] → ADP [cytosol] + H+ [cytosol] + Phosphate [cytosol] + 1,2-didodecanoyl-sn-glycerol 3-phosphate [periplasm] | several | - | WP_014394143.1 | -
Phosphatidate transport via ABC system (n-C14:0, periplasm) | ATP [cytosol] + H2O [cytosol] + 1,2-ditetradecanoyl-sn-glycerol 3-phosphate [cytosol] → ADP [cytosol] + H+ [cytosol] + Phosphate [cytosol] + 1,2-ditetradecanoyl-sn-glycerol 3-phosphate [periplasm] | several | - | WP_014394143.1 | -
Phosphatidate transport via ABC system (n-C16:0, periplasm) | ATP [cytosol] + H2O [cytosol] + 1,2-dihexadecanoyl-sn-glycerol 3-phosphate [cytosol] → ADP [cytosol] + H+ [cytosol] + Phosphate [cytosol] + 1,2-dihexadecanoyl-sn-glycerol 3-phosphate [periplasm] | several | - | WP_014394143.1 | -
Phosphatidate transport via ABC system (n-C16:1, periplasm) | ATP [cytosol] + H2O [cytosol] + 1,2-dihexadec-9-enoyl-sn-glycerol 3-phosphate [cytosol] → ADP [cytosol] + H+ [cytosol] + Phosphate [cytosol] + 1,2-dihexadec-9-enoyl-sn-glycerol 3-phosphate [periplasm] | several | - | WP_014394143.1 | -
Phosphatidate transport via ABC system (n-C18:0, periplasm) | ATP [cytosol] + H2O [cytosol] + 1,2-dioctadecanoyl-sn-glycerol 3-phosphate [cytosol] → ADP [cytosol] + H+ [cytosol] + Phosphate [cytosol] + 1,2-dioctadecanoyl-sn-glycerol 3-phosphate [periplasm] | several | - | WP_014394143.1 | -
Phenylacetic acid transport via sodium symport MSF | Sodium [periplasm] + Phenylacetic acid [periplasm] ⇌ Sodium [cytosol] + Phenylacetic acid [cytosol] | several | - | WP_014399170.1 | -
Phosphatidylethanolamine transport via ABC system (n-C12:0, periplasm) | ATP [cytosol] + H2O [cytosol] + Phosphatidylethanolamine (didodecanoyl, n-C12:0) [cytosol] → ADP [cytosol] + H+ [cytosol] + Phosphate [cytosol] + Phosphatidylethanolamine (didodecanoyl, n-C12:0) [periplasm] | several | - | WP_014393888.1 or WP_014394143.1 | -
Phosphatidylethanolamine transport via ABC system (n-C14:0, periplasm) | ATP [cytosol] + H2O [cytosol] + Phosphatidylethanolamine (ditetradecanoyl, n-C14:0) [cytosol] → ADP [cytosol] + H+ [cytosol] + Phosphate [cytosol] + Phosphatidylethanolamine (ditetradecanoyl, n-C14:0) [periplasm] | several | - | WP_014394143.1 | -
Phosphatidylethanolamine transport via ABC system (n-C14:1, periplasm) | ATP [cytosol] + H2O [cytosol] + Phosphatidylethanolamine (ditetradec-7-enoyl, n-C14:1) [cytosol] → ADP [cytosol] + H+ [cytosol] + Phosphate [cytosol] + Phosphatidylethanolamine (ditetradec-7-enoyl, n-C14:1) [periplasm] | several | - | WP_014394143.1 | -
Phosphatidylethanolamine transport via ABC system (n-C16:0, periplasm) | ATP [cytosol] + H2O [cytosol] + Phosphatidylethanolamine (dihexadecanoyl, n-C16:0) [cytosol] → ADP [cytosol] + H+ [cytosol] + Phosphate [cytosol] + Phosphatidylethanolamine (dihexadecanoyl, n-C16:0) [periplasm] | several | - | WP_014393888.1 or WP_014394143.1 | -
Phosphatidylethanolamine transport via ABC system (n-C16:1, periplasm) | ATP [cytosol] + H2O [cytosol] + Phosphatidylethanolamine (dihexadec-9enoyl, n-C16:1) [cytosol] → ADP [cytosol] + H+ [cytosol] + Phosphate [cytosol] + Phosphatidylethanolamine (dihexadec-9enoyl, n-C16:1) [periplasm] | several | - | WP_014393888.1 or WP_014394143.1 | -
Phosphatidylethanolamine transport via ABC system (n-C18:0, periplasm) | ATP [cytosol] + H2O [cytosol] + Phosphatidylethanolamine (dioctadecanoyl, n-C18:0) [cytosol] → ADP [cytosol] + H+ [cytosol] + Phosphate [cytosol] + Phosphatidylethanolamine (dioctadecanoyl, n-C18:0) [periplasm] | several | - | WP_014393888.1 or WP_014394143.1 | -
Phosphatidylethanolamine transport via ABC system (n-C18:1, periplasm) | ATP [cytosol] + H2O [cytosol] + Phosphatidylethanolamine (dioctadec-11-enoyl, n-C18:1) [cytosol] → ADP [cytosol] + H+ [cytosol] + Phosphate [cytosol] + Phosphatidylethanolamine (dioctadec-11-enoyl, n-C18:1) [periplasm] | several | - | WP_014393888.1 or WP_014394143.1 | -
Phosphatidylglycerol transport via ABC system (n-C12:0, periplasm) | ATP [cytosol] + H2O [cytosol] + Phosphatidylglycerol (didodecanoyl, n-C12:0) [cytosol] → ADP [cytosol] + H+ [cytosol] + Phosphate [cytosol] + Phosphatidylglycerol (didodecanoyl, n-C12:0) [periplasm] | several | - | WP_014394143.1 | -
Phosphatidylglycerol transport via ABC system (n-C14:0, periplasm) | ATP [cytosol] + H2O [cytosol] + Phosphatidylglycerol (ditetradecanoyl, n-C14:0) [cytosol] → ADP [cytosol] + H+ [cytosol] + Phosphate [cytosol] + Phosphatidylglycerol (ditetradecanoyl, n-C14:0) [periplasm] | several | - | WP_014394143.1 | -
Phosphatidylglycerol transport via ABC system (n-C14:1, periplasm) | ATP [cytosol] + H2O [cytosol] + Phosphatidylglycerol (ditetradec-7-enoyl, n-C14:1) [cytosol] → ADP [cytosol] + H+ [cytosol] + Phosphate [cytosol] + Phosphatidylglycerol (ditetradec-7-enoyl, n-C14:1) [periplasm] | several | - | WP_014394143.1 | -
Phosphatidylglycerol transport via ABC system (n-C16:0, periplasm) | ATP [cytosol] + H2O [cytosol] + Phosphatidylglycerol (dihexadecanoyl, n-C16:0) [cytosol] → ADP [cytosol] + H+ [cytosol] + Phosphate [cytosol] + Phosphatidylglycerol (dihexadecanoyl, n-C16:0) [periplasm] | several | - | WP_014394143.1 | -
Phosphatidylglycerol transport via ABC system (n-C16:1, periplasm) | ATP [cytosol] + H2O [cytosol] + Phosphatidylglycerol (dihexadec-9-enoyl, n-C16:1) [cytosol] → ADP [cytosol] + H+ [cytosol] + Phosphate [cytosol] + Phosphatidylglycerol (dihexadec-9-enoyl, n-C16:1) [periplasm] | several | - | WP_014394143.1 | -
Phosphatidylglycerol transport via ABC system (n-C18:0, periplasm) | ATP [cytosol] + H2O [cytosol] + Phosphatidylglycerol (dioctadecanoyl, n-C18:0) [cytosol] → ADP [cytosol] + H+ [cytosol] + Phosphate [cytosol] + Phosphatidylglycerol (dioctadecanoyl, n-C18:0) [periplasm] | several | - | WP_014394143.1 | -
Phosphatidylglycerol transport via ABC system (n-C18:1, periplasm) | ATP [cytosol] + H2O [cytosol] + Phosphatidylglycerol (dioctadec-11-enoyl, n-C18:1) [cytosol] → ADP [cytosol] + H+ [cytosol] + Phosphate [cytosol] + Phosphatidylglycerol (dioctadec-11-enoyl, n-C18:1) [periplasm] | several | - | WP_014394143.1 | -
Phosphatidylglycerophosphate transport via ABC system (n-C12:0, periplasm) | ATP [cytosol] + H2O [cytosol] + Phosphatidylglycerophosphate (didodecanoyl, n-C12:0) [cytosol] → ADP [cytosol] + H+ [cytosol] + Phosphate [cytosol] + Phosphatidylglycerophosphate (didodecanoyl, n-C12:0) [periplasm] | several | - | WP_014393888.1 or WP_014394143.1 | -
Phosphatidylglycerophosphate transport via ABC system (n-C14:0, periplasm) | ATP [cytosol] + H2O [cytosol] + Phosphatidylglycerophosphate (ditetradecanoyl, n-C14:0) [cytosol] → ADP [cytosol] + H+ [cytosol] + Phosphate [cytosol] + Phosphatidylglycerophosphate (ditetradecanoyl, n-C14:0) [periplasm] | several | - | WP_014394143.1 | -
Phosphatidylglycerophosphate transport via ABC system (n-C14:1, periplasm) | ATP [cytosol] + H2O [cytosol] + Phosphatidylglycerophosphate (ditetradec-7-enoyl, n-C14:1) [cytosol] → ADP [cytosol] + H+ [cytosol] + Phosphate [cytosol] + Phosphatidylglycerophosphate (ditetradec-7-enoyl, n-C14:1) [periplasm] | several | - | WP_014394143.1 | -
Phosphatidylglycerophosphate transport via ABC system (n-C16:0, periplasm) | ATP [cytosol] + H2O [cytosol] + Phosphatidylglycerophosphate (dihexadecanoyl, n-C16:0) [cytosol] → ADP [cytosol] + H+ [cytosol] + Phosphate [cytosol] + Phosphatidylglycerophosphate (dihexadecanoyl, n-C16:0) [periplasm] | several | - | WP_014393888.1 or WP_014394143.1 | -
Phosphatidylglycerophosphate transport via ABC system (n-C16:1, periplasm) | ATP [cytosol] + H2O [cytosol] + Phosphatidylglycerophosphate (dihexadec-9-enoyl, n-C16:1) [cytosol] → ADP [cytosol] + H+ [cytosol] + Phosphate [cytosol] + Phosphatidylglycerophosphate (dihexadec-9-enoyl, n-C16:1) [periplasm] | several | - | WP_014393888.1 or WP_014394143.1 | -
Phosphatidylglycerophosphate transport via ABC system (n-C18:0, periplasm) | ATP [cytosol] + H2O [cytosol] + Phosphatidylglycerophosphate (dioctadecanoyl, n-C18:0) [cytosol] → ADP [cytosol] + H+ [cytosol] + Phosphate [cytosol] + Phosphatidylglycerophosphate (dioctadecanoyl, n-C18:0) [periplasm] | several | - | WP_014393888.1 or WP_014394143.1 | -
Phosphatidylglycerophosphate transport via ABC system (n-C18:1, periplasm) | ATP [cytosol] + H2O [cytosol] + Phosphatidylglycerophosphate (dioctadec-11-enoyl, n-C18:1) [cytosol] → ADP [cytosol] + H+ [cytosol] + Phosphate [cytosol] + Phosphatidylglycerophosphate (dioctadec-11-enoyl, n-C18:1) [periplasm] | several | - | WP_014393888.1 or WP_014394143.1 | -
Inorganic diphosphatase (one proton translocation) (periplasm) | H2O [cytosol] + Diphosphate [cytosol] → 2 Phosphate [cytosol] + H+ [periplasm] | several | 3.6.1.1 | WP_014397375.1 | -
Na+/Propionate symporter (periplasm) | Sodium [periplasm] + Propionate (n-C3:0) [periplasm] → Sodium [cytosol] + Propionate (n-C3:0) [cytosol] | several | - | - | -
L-proline reversible transport via proton symport (periplasm) | H+ [periplasm] + L-Proline [periplasm] ⇌ H+ [cytosol] + L-Proline [cytosol] | several | - | WP_014398622.1 | -
D-ribose transport via ABC system (periplasm) | ATP [cytosol] + H2O [cytosol] + D-Ribose [periplasm] → ADP [cytosol] + H+ [cytosol] + Phosphate [cytosol] + D-Ribose [cytosol] | several | 3.6.3.17 | WP_014398977.1 | -
Salmochelin S4 transport via ABC system periplasm | ATP [cytosol] + H2O [cytosol] + Salmochelin-S4 [cytosol] → ADP [cytosol] + H+ [cytosol] + Phosphate [cytosol] + Salmochelin-S4 [periplasm] | several | - | WP_083892296.1 | -
Succinate transport via proton symport (2 H) (periplasm) | 2 H+ [periplasm] + Succinate [periplasm] → 2 H+ [cytosol] + Succinate [cytosol] | several | - | WP_014400310.1 | -
Sulfoacetate transport via ABC system (periplasm) | ATP [cytosol] + H2O [cytosol] + Sulfoacetate [periplasm] → ADP [cytosol] + H+ [cytosol] + Phosphate [cytosol] + Sulfoacetate [cytosol] | several | - | WP_014392905.1 and WP_014392906.1 and WP_014392907.1 | -
D Tartrate facilitated transport periplasm | D-tartrate [periplasm] ⇌ D-tartrate [cytosol] | several | - | - | -
Taurine transport via ABC system (periplasm) | ATP [cytosol] + H2O [cytosol] + Taurine [periplasm] → ADP [cytosol] + H+ [cytosol] + Phosphate [cytosol] + Taurine [cytosol] | several | 3.6.3.36 | WP_014392905.1 and WP_014392906.1 and WP_014392907.1 | -
Thymidine transport in via proton symport (periplasm) | H+ [periplasm] + Thymidine [periplasm] ⇌ H+ [cytosol] + Thymidine [cytosol] | several | - | - | -
L-threonine efflux transport via proton antiport (periplasm) | L-Threonine [cytosol] + H+ [periplasm] → H+ [cytosol] + L-Threonine [periplasm] | several | - | WP_014398547.1 | -
UHBZ1t LPAREN pp RPAREN | H+ [periplasm] + 4-Hydroxybenzoate [periplasm] ⇌ 4-Hydroxybenzoate [cytosol] + H+ [cytosol] | several | - | WP_043321195.1 | -
Uridine transport in via proton symport (periplasm) | H+ [periplasm] + Uridine [periplasm] ⇌ H+ [cytosol] + Uridine [cytosol] | several | - | - | -
L-arabinose transport via proton symport (periplasm) | L-Arabinose [periplasm] + H+ [periplasm] ⇌ L-Arabinose [cytosol] + H+ [cytosol] | several | - | - | -
L-arabinose transport via proton antiport (periplasm) | L-Arabinose [cytosol] + H+ [periplasm] → H+ [cytosol] + L-Arabinose [periplasm] | several | - | WP_014395661.1 or WP_014397180.1 or WP_043321854.1 | -
Cadmium (Cd+2) transport out via proton antiport (periplasm) | Cadmium [cytosol] + H+ [periplasm] + Potassium [periplasm] → H+ [cytosol] + Potassium [cytosol] + Cadmium [periplasm] | several | - | (WP_014393895.1 and WP_014397164.1 and WP_043321401.1 and WP_043321634.1) or (WP_014393895.1 and WP_014397164.1 and WP_043321634.1 and WP_043321811.1) | -
Ammonium transport out via K+ antiport (periplasm) | Potassium [cytosol] + Ammonium [periplasm] → Ammonium [cytosol] + Potassium [periplasm] | several | - | WP_014393792.1 | -
Cobalt transport out via proton antiporter (periplasm) | Co2+ [cytosol] + H+ [periplasm] + Potassium [periplasm] → H+ [cytosol] + Potassium [cytosol] + Co2+ [periplasm] | several | - | (WP_014393895.1 and WP_014397164.1 and WP_043321401.1 and WP_043321634.1) or (WP_014393895.1 and WP_014397164.1 and WP_043321634.1 and WP_043321811.1) | -
Iron(II) transport out via antiport (periplasm) | Fe2+ [cytosol] + H+ [periplasm] + Potassium [periplasm] → H+ [cytosol] + Potassium [cytosol] + Fe2+ [periplasm] | several | - | (WP_014393895.1 and WP_014397164.1 and WP_043321401.1 and WP_043321634.1) or (WP_014393895.1 and WP_014397164.1 and WP_043321634.1 and WP_043321811.1) | -
Nickel transport out via antiport (periplasm) | Nickel [cytosol] + H+ [periplasm] + Potassium [periplasm] → H+ [cytosol] + Potassium [cytosol] + Nickel [periplasm] | several | - | (WP_014393895.1 and WP_014397164.1 and WP_043321401.1 and WP_043321634.1) or (WP_014393895.1 and WP_014397164.1 and WP_043321634.1 and WP_043321811.1) | -
Zinc transport out via antiport (periplasm) | Zinc [cytosol] + H+ [periplasm] + Potassium [periplasm] → H+ [cytosol] + Potassium [cytosol] + Zinc [periplasm] | several | - | (WP_014393895.1 and WP_014397164.1 and WP_043321401.1 and WP_043321634.1) or (WP_014393895.1 and WP_014397164.1 and WP_043321634.1 and WP_043321811.1) | -
Glutathione export via ABC system (cytoplasm to periplasm) | ATP [cytosol] + Reduced glutathione [cytosol] + H2O [cytosol] → ADP [cytosol] + H+ [cytosol] + Phosphate [cytosol] + Reduced glutathione [periplasm] | several | - | WP_014393522.1 | -
Reduced glutathione via ABC system (periplasm) | ATP [cytosol] + H2O [cytosol] + Reduced glutathione [periplasm] → ADP [cytosol] + Reduced glutathione [cytosol] + H+ [cytosol] + Phosphate [cytosol] | several | - | (WP_014393859.1 and WP_014393860.1 and WP_014393861.1 and WP_014396784.1) or (WP_014393859.1 and WP_014393860.1 and WP_014396784.1 and WP_014399831.1) | -
Melibiose transport in via symport (periplasm) | H+ [periplasm] + Melibiose [periplasm] → H+ [cytosol] + Melibiose [cytosol] | several | - | - | -
Melibiose transport in via antiport (periplasm) | Melibiose [cytosol] + H+ [periplasm] → H+ [cytosol] + Melibiose [periplasm] | several | - | WP_014395661.1 or WP_014397180.1 or WP_043321854.1 | -